adenine and adenosine salvage I in Minicystis rosea
Subsystem of Minicystis-rosea (paromita98/RECONSTRUCTION-OF-GENOME-SCALE-METABOLIC-MODEL), a genome-scale metabolic model of Minicystis rosea. It holds 15 reactions and 4 genes.

- Phosphate + Adenosine ⇌ Adenine + Ribose 1-phosphate in the cytosol. Adenosine:phosphate alpha-D-ribosyltransferase (EC 2.4.2.1), encoded by NZ_CP016211_1_1709716_1709021 or NZ_CP016211_1_8798448_8799242.
- Adenine + PRPP → H+ + AMP + PPi in the cytosol. AMP:diphosphate phospho-D-ribosyltransferase (EC 2.4.2.7), encoded by NZ_CP016211_1_2925214_2924648.
- Phosphate + Deoxyadenosine ⇌ Adenine + deoxyribose-1-phosphate in the cytosol. Deoxyadenosine:orthophosphate ribosyltransferase (EC 2.4.2.1), encoded by NZ_CP016211_1_1709716_1709021 or NZ_CP016211_1_8798448_8799242.
- Phosphate + Deoxyguanosine ⇌ Guanine + deoxyribose-1-phosphate in the cytosol. Deoxyguanosine:orthophosphate ribosyltransferase (EC 2.4.2.2, 2.4.2.4), encoded by NZ_CP016211_1_1277712_1276417 or NZ_CP016211_1_1709716_1709021 or NZ_CP016211_1_8798448_8799242.
- PRPP + Guanine → H+ + PPi + GMP in the cytosol. GMP:diphosphate 5-phospho-alpha-D-ribosyltransferase (EC 2.4.2.7), encoded by NZ_CP016211_1_2925214_2924648.
- Phosphate + Guanosine ⇌ Ribose 1-phosphate + Guanine in the cytosol. guanosine:phosphate alpha-D-ribosyltransferase (EC 2.4.2.1), encoded by NZ_CP016211_1_1709716_1709021 or NZ_CP016211_1_8798448_8799242.
- Phosphate + Inosine ⇌ Ribose 1-phosphate + HYXN in the cytosol. inosine:phosphate alpha-D-ribosyltransferase (EC 2.4.2.1), encoded by NZ_CP016211_1_1709716_1709021 or NZ_CP016211_1_8798448_8799242.
- Phosphate + Deoxyinosine ⇌ HYXN + deoxyribose-1-phosphate in the cytosol. Deoxyinosine:orthophosphate ribosyltransferase (EC 2.4.2.2, 2.4.2.4), encoded by NZ_CP016211_1_1277712_1276417 or NZ_CP016211_1_1709716_1709021 or NZ_CP016211_1_8798448_8799242.
- Phosphate + Deoxyuridine ⇌ Uracil + deoxyribose-1-phosphate in the cytosol. deoxyuridine:orthophosphate 2-deoxy-D-ribosyltransferase (EC 2.4.2.2, 2.4.2.4), encoded by NZ_CP016211_1_1277712_1276417 or NZ_CP016211_1_1709716_1709021 or NZ_CP016211_1_8798448_8799242.
- Phosphate + Nebularine ⇌ Ribose 1-phosphate + Purine in the cytosol. purine-nucleoside:phosphate ribosyltransferase (EC 2.4.2.1), encoded by NZ_CP016211_1_1709716_1709021 or NZ_CP016211_1_8798448_8799242.
- Phosphate + N-Ribosylnicotinamide → H+ + Nicotinamide + Ribose 1-phosphate in the cytosol. N-Ribosylnicotinamide:orthophosphate ribosyltransferase (EC 2.4.2.1), encoded by NZ_CP016211_1_1709716_1709021 or NZ_CP016211_1_8798448_8799242.
- Phosphate + Nicotinate D-ribonucleoside → H+ + Ribose 1-phosphate + Niacin in the cytosol. Nicotinate D-ribonucleoside:orthophosphate ribosyltransferase (EC 2.4.2.1), encoded by NZ_CP016211_1_1709716_1709021 or NZ_CP016211_1_8798448_8799242.
- Phosphate + Xanthosine → Ribose 1-phosphate + XAN in the cytosol. Xanthosine:orthophosphate ribosyltransferase (EC 2.4.2.1), encoded by NZ_CP016211_1_1709716_1709021 or NZ_CP016211_1_8798448_8799242.
- PRPP + 5-Amino-4-imidazolecarboxyamide → H+ + PPi + AICAR in the cytosol. 1-(5'-Phosphoribosyl)-5-amino-4-imidazolecarboxamide:pyrophosphate phosphoribosyltransferase (EC 2.4.2.7), encoded by NZ_CP016211_1_2925214_2924648.
- H+ + PPi + AICAR ⇌ PRPP + C04051 in the cytosol. adenine phosphoribosyltransferase (EC 2.4.2.7), encoded by NZ_CP016211_1_2925214_2924648.